Organism: Solanum lycopersicum
Source: MapMan bin assignment (PLAZA 5.0)

Genes assigned to this bin (1):
- Solyc06g084360.4

MapMan bin: Protein homeostasis > ubiquitin-proteasome system > membrane-associated protein degradation > chloroplast-associated protein degradation (CHLORAD) > E3 ubiquitin protein ligase (SP1)
Identifier: 19.2.4.3.1
Parent bin: Protein homeostasis > ubiquitin-proteasome system > membrane-associated protein degradation > chloroplast-associated protein degradation (CHLORAD)
